Glycosylphosphatidylinositol(GPI)-anchor biosynthesis in Solanum lycopersicum
Subsystem of Tomato (AsaLap/PlantGEMs), a genome-scale metabolic model of Solanum lycopersicum. It holds 3 reactions and 25 genes.

- UDP-N-acetyl-D-glucosamine + 1-Phosphatidyl-D-myo-inositol -> G00143 + UDP in the cytosol. phosphatidylinositolglycan synthase family protein (EC 2.4.1.198), encoded by Solyc08g082840.3.1.
- G00145 + Dolichyl phosphate D-mannose -> G00146 + Dolichyl phosphate in the cytosol. mannosyltransferase family (EC 2.4.1.-), encoded by Solyc01g073750.4.1 or Solyc01g006370.3.1 or Solyc11g005980.3.1 or Solyc07g056260.4.1 or Solyc07g061920.4.1 or Solyc07g047920.3.1 or Solyc06g061210.4.1 or Solyc07g062540.3.1 or Solyc01g104040.4.1 or Solyc06g065240.3.1 or Solyc06g082490.4.1 or Solyc07g047920.3.1 or Solyc06g061210.4.1 or Solyc03g115830.2.1 or Solyc11g005980.3.1 or Solyc01g006370.3.1 or Solyc01g073750.4.1 or Solyc07g056260.4.1 or Solyc07g061920.4.1 or Solyc07g047920.3.1 or Solyc07g047920.3.1 or Solyc10g076800.2.1 or Solyc02g089440.3.1 or Solyc06g083310.3.1 or Solyc10g017600.3.1 or Solyc01g112210.3.1 or Solyc04g015270.3.1 or Solyc06g083310.3.1 or Solyc02g089440.3.1 or Solyc01g093970.4.1 or Solyc10g017600.3.1 or Solyc04g015270.3.1 or Solyc01g112210.3.1 or Solyc09g014300.3.1 or Solyc10g085100.2.1 or Solyc09g010770.3.1 or Solyc07g006330.2.1 or Solyc02g083260.3.1.
- G00148 + Dolichyl phosphate D-mannose -> G00149 + Dolichyl phosphate in the cytosol. mannosyltransferase, putative (EC 2.4.1.-), encoded by Solyc01g073750.4.1 or Solyc01g006370.3.1 or Solyc11g005980.3.1 or Solyc07g056260.4.1 or Solyc07g061920.4.1 or Solyc07g047920.3.1 or Solyc06g061210.4.1 or Solyc07g062540.3.1 or Solyc01g104040.4.1 or Solyc06g065240.3.1 or Solyc06g082490.4.1 or Solyc07g047920.3.1 or Solyc06g061210.4.1 or Solyc03g115830.2.1 or Solyc11g005980.3.1 or Solyc01g006370.3.1 or Solyc01g073750.4.1 or Solyc07g056260.4.1 or Solyc07g061920.4.1 or Solyc07g047920.3.1 or Solyc07g047920.3.1 or Solyc10g076800.2.1 or Solyc02g089440.3.1 or Solyc06g083310.3.1 or Solyc10g017600.3.1 or Solyc01g112210.3.1 or Solyc04g015270.3.1 or Solyc06g083310.3.1 or Solyc02g089440.3.1 or Solyc01g093970.4.1 or Solyc10g017600.3.1 or Solyc04g015270.3.1 or Solyc01g112210.3.1 or Solyc09g014300.3.1 or Solyc10g085100.2.1 or Solyc09g010770.3.1 or Solyc07g006330.2.1 or Solyc02g083260.3.1.

Genes: Solyc08g082840.3.1, Solyc01g073750.4.1, Solyc01g006370.3.1, Solyc11g005980.3.1, Solyc07g056260.4.1, Solyc07g061920.4.1, Solyc07g047920.3.1, Solyc06g061210.4.1, Solyc07g062540.3.1, Solyc01g104040.4.1, Solyc06g065240.3.1, Solyc06g082490.4.1, Solyc03g115830.2.1, Solyc10g076800.2.1, Solyc02g089440.3.1, Solyc06g083310.3.1, Solyc10g017600.3.1, Solyc01g112210.3.1, Solyc04g015270.3.1, Solyc01g093970.4.1, Solyc09g014300.3.1, Solyc10g085100.2.1, Solyc09g010770.3.1, Solyc07g006330.2.1, Solyc02g083260.3.1